Organism: Paraburkholderia tuberum. Proteins placed by automatic annotation (unreviewed entries).

Member: ribonucleoside-diphosphate reductase (EC 1.17.4.1). Genes: SAMN05445850_1094 (A0A1H1C432), SAMN05445850_1093 (A0A1H1C4A9)
  a 2'-deoxyribonucleoside 5'-diphosphate + [thioredoxin]-disulfide + H2O = a ribonucleoside 5'-diphosphate + [thioredoxin]-dithiol [RHEA:23252]

Pathway: DNA replication (genetic information processing) in Paraburkholderia tuberum.
